Pathway: Glyoxylate and dicarboxylate metabolism - Bacteriovorax stolpii
KEGG pathway bsto00630
Organism: Bacteriovorax stolpii (Prokaryotes > Bacteria > Bdellovibrionota > Bacteriovorax)
Genes are placed on KEGG's reference pathway by orthology. The organism may not use every step.
Class: Metabolism > Carbohydrate metabolism

Glyoxylate cycle (module M00012, partly present):
1) Acetyl-CoA + Oxaloacetate <=> Citrate. Citrate + CoA <=> Acetyl-CoA + H2O + Oxaloacetate (R00351, EC 2.3.3.1). Catalysed by citrate synthase: gltA (C0V70_12860).
2) Citrate <=> cis-Aconitate. Citrate <=> cis-Aconitate + H2O (R01325, EC 4.2.1.3). Catalysed by aconitate hydratase A / 2-methylisocitrate dehydratase: acnA (C0V70_13000).
3) cis-Aconitate <=> Isocitrate. Isocitrate <=> cis-Aconitate + H2O (R01900, EC 4.2.1.3). Catalysed by aconitate hydratase A / 2-methylisocitrate dehydratase: acnA.
4) Isocitrate => Glyoxylate. Reaction R00479. No gene is listed for this step.
5) Acetyl-CoA + Glyoxylate => (S)-Malate. Reaction R00472 or R00473 then R10612. No gene is listed for this step.
6) (S)-Malate <=> Oxaloacetate. (S)-Malate + NAD+ <=> Oxaloacetate + NADH + H+ (R00342, EC 1.1.1.37). Catalysed by malate dehydrogenase: C0V70_08480.

Propanoyl-CoA metabolism, propanoyl-CoA => succinyl-CoA (module M00741, partly present):
1) Propanoyl-CoA => (S)-Methylmalonyl-CoA. ATP + Propanoyl-CoA + HCO3- <=> ADP + Orthophosphate + (S)-Methylmalonyl-CoA (R01859, EC 6.4.1.3). Catalysed by propionyl-CoA carboxylase beta subunit: C0V70_17930.
2) (S)-Methylmalonyl-CoA => (R)-Methylmalonyl-CoA. (R)-Methylmalonyl-CoA <=> (S)-Methylmalonyl-CoA (R02765, EC 5.1.99.1). Catalysed by methylmalonyl-CoA/ethylmalonyl-CoA epimerase: mce (C0V70_11655).
3) (R)-Methylmalonyl-CoA <=> Succinyl-CoA (R00833, EC 5.4.99.2). Catalysed by methylmalonyl-CoA mutase: C0V70_17905.

Further reactions:
  Acetyl-CoA => Acetoacetyl-CoA. 2 Acetyl-CoA <=> CoA + Acetoacetyl-CoA (R00238, EC 2.3.1.9). Catalysed by acetyl-CoA C-acetyltransferase: C0V70_12325, C0V70_14635.
  (R)-3-Hydroxybutanoyl-CoA => Crotonoyl-CoA. (R)-3-Hydroxybutanoyl-CoA <=> Crotonoyl-CoA + H2O (R03027, EC 4.2.1.55). Catalysed by 3-hydroxybutyryl-CoA dehydratase: C0V70_15970.
  (2S)-Ethylmalonyl-CoA <=> (2R)-Ethylmalonyl-CoA (R09979, EC 5.1.99.1). Catalysed by methylmalonyl-CoA/ethylmalonyl-CoA epimerase: mce.
  2-Phosphoglycolate => Glycolate. 2-Phosphoglycolate + H2O <=> Glycolate + Orthophosphate (R01334, EC 3.1.3.18). Catalysed by phosphoglycolate phosphatase: C0V70_01925, C0V70_11025.
  Glycine => L-Serine. 5,10-Methylenetetrahydrofolate + Glycine + H2O <=> Tetrahydrofolate + L-Serine (R00945, EC 2.1.2.1). Catalysed by glycine hydroxymethyltransferase: glyA (C0V70_14780).
  Hydroxypyruvate => D-Glycerate. D-Glycerate + NAD+ <=> Hydroxypyruvate + NADH + H+ (R01388, EC 1.1.1.26). Catalysed by glyoxylate reductase: C0V70_09560.
  Glycine => Ammonia. Glycine + Tetrahydrofolate + NAD+ <=> 5,10-Methylenetetrahydrofolate + Ammonia + CO2 + NADH + H+ (R01221, EC 1.4.1.27). Catalysed by glycine cleavage system P protein (glycine dehydrogenase): C0V70_09725; dihydrolipoyl dehydrogenase: lpdA (C0V70_12120), lpdA (C0V70_13405); glycine cleavage system T protein (aminomethyltransferase): gcvT (C0V70_18280); glycine cleavage system H protein: gcvH (C0V70_18285).
  Glycolate <=> Glyoxylate. Glycolate + NAD+ <=> Glyoxylate + NADH + H+ (R00717, EC 1.1.1.26). Catalysed by glyoxylate reductase: C0V70_09560.
  L-Glutamate => L-Glutamine. ATP + L-Glutamate + Ammonia <=> ADP + Orthophosphate + L-Glutamine (R00253, EC 6.3.1.2). Catalysed by glutamine synthetase: C0V70_07625.
  Acetate => Acetyl-CoA. ATP + Acetate + CoA <=> AMP + Diphosphate + Acetyl-CoA (R00235, EC 6.2.1.1). Catalysed by acetyl-CoA synthetase: acs (C0V70_08160).

Compounds on the reference map, across all species:
Oxygen; CO2; Ammonia; Pyruvate; Acetyl-CoA; L-Glutamate; 2-Oxoglutarate; Hydrogen peroxide; Acetate; Oxaloacetate; Glycine; Succinate; Glyoxylate; L-Aspartate; Formate; L-Glutamine; L-Serine; Succinyl-CoA; Propanoyl-CoA; Glycerone phosphate; Butanoyl-CoA; (S)-Malate; Citrate; Glycolate; Hydroxypyruvate; 3-Phospho-D-glycerate; Oxalate; D-Glycerate; Glycolaldehyde; Isocitrate; Oxalyl-CoA; Acetoacetyl-CoA; cis-Aconitate; meso-Tartaric acid; 2-Phospho-D-glycerate; (S)-Methylmalonyl-CoA; Formyl-CoA; Crotonoyl-CoA; Pentanoyl-CoA; (R,R)-Tartaric acid; Dihydroxyfumarate; 2-Phosphoglycolate; 4-Hydroxy-2-oxoglutarate; 2-Hydroxy-3-oxopropanoate; D-Ribulose 1,5-bisphosphate; (R)-Methylmalonyl-CoA; Ethylene glycol; Mesaconate; 3-Ethylmalate; 3-Oxalomalate; 3-Propylmalate; Formyl phosphate; 2-Hydroxy-3-oxoadipate; 2-Hydroxy-3-oxosuccinate; trans-2,3-Epoxysuccinate; (R)-3-Hydroxybutanoyl-CoA; L-threo-3-Methylaspartate; L-Malyl-CoA; Iminoaspartate; L-erythro-3-Methylmalyl-CoA; 2-Methylfumaryl-CoA; N-Formylderivatives; (2S)-Ethylmalonyl-CoA; (2S)-Methylsuccinyl-CoA; D-erythro-3-Hydroxyaspartate; (2R)-Ethylmalonyl-CoA; D-Ribulose 1-phosphate

Modules complete in this genome:
  Glycine cleavage system (M00621)

Related pathways:
  Glycolysis / Gluconeogenesis; Citrate cycle (TCA cycle); Pentose phosphate pathway; Ascorbate and aldarate metabolism; Fatty acid degradation; Purine metabolism; Alanine, aspartate and glutamate metabolism; Glycine, serine and threonine metabolism; Cysteine and methionine metabolism; Pyruvate metabolism; Carbon fixation by Calvin cycle; Vitamin B6 metabolism; Nitrogen metabolism
